One subsystem of EMBL GEMs Rhodoferax saidenbachensis DSM 22694, a genome-scale metabolic model of Rhodoferax saidenbachensis DSM 22694: 3 reactions and 2 genes.
The model file names no subsystems; reactions are grouped by the subsystem or pathway that their identifiers have in BiGG, VMH, KEGG or MetaCyc, so a group may be only a fragment of its pathway.

1. Dihydropyrimidinase (5,6-dihydrouracil), EC 3.5.2.2
   5,6-dihydrouracil + H2O => H+ + N-Carbamoyl-beta-alanine  (cytosol)

2. B-ureidopropionase, EC 3.5.1.6
   2 H+ + H2O + N-Carbamoyl-beta-alanine => Beta-Alanine + CO2 + Ammonium  (cytosol)
   Genes: WP_029707999.1

3. Dihydrouracil dehydrogenase (NADP), EC 1.3.1.2
   5,6-dihydrouracil + Nicotinamide adenine dinucleotide phosphate <=> H+ + Nicotinamide adenine dinucleotide phosphate - reduced + Uracil  (cytosol)
   Genes: WP_029707996.1

Genes: WP_029707996.1, WP_029707999.1

Subsystem: Pyrimidine catabolism